Molybdopterin biosynthesis in Desulfobaculum xiamenense

Class: Cofactor biosynthesis. Proteins placed by automatic annotation (unreviewed entries).

Member: molybdopterin synthase (EC 2.8.1.12). Genes: GGQ74_001110 (A0A846QK87)
  2 [molybdopterin-synthase sulfur-carrier protein]-C-terminal-Gly-aminoethanethioate + cyclic pyranopterin phosphate + H2O = molybdopterin + 2 [molybdopterin-synthase sulfur-carrier protein]-C-terminal Gly-Gly + 2 H(+) [RHEA:26333]
Member: molybdopterin molybdotransferase (EC 2.10.1.1). Genes: GGQ74_000108 (A0A846QDL5), GGQ74_001808 (A0A846QRU8), GGQ74_001807 (A0A846QSI4)
  adenylyl-molybdopterin + molybdate = Mo-molybdopterin + AMP + H(+) [RHEA:35047]
Member: GTP 3',8-cyclase (EC 4.1.99.22). Genes: moaA (GGQ74_000024, A0A846QMA7)
  GTP + AH2 + S-adenosyl-L-methionine = (8S)-3',8-cyclo-7,8-dihydroguanosine 5'-triphosphate + 5'-deoxyadenosine + L-methionine + A + H(+) [RHEA:49576]
Member: cyclic pyranopterin monophosphate synthase (EC 4.6.1.17). Genes: moaC (GGQ74_000674, A0A846QP96)
  (8S)-3',8-cyclo-7,8-dihydroguanosine 5'-triphosphate = cyclic pyranopterin phosphate + diphosphate [RHEA:49580]
Other members. Genes: GGQ74_001202 (A0A846QM80)
